Streptomycin biosynthesis - Spiroplasma monobiae
KEGG pathway smoo00521
Organism: Spiroplasma monobiae (Prokaryotes > Bacteria > Mycoplasmatota > Spiroplasma)
Projected from a reference pathway through KEGG orthologs, so not all of it need apply to this organism.
Only part of this genome's gene assignments is listed here.
Class: Metabolism > Biosynthesis of other secondary metabolites

Reactions
* D-Glucose 1-phosphate <=> D-Glucose 6-phosphate (R08639, EC 5.4.2.2). Catalysed by phosphoglucomutase: manB (SMONO_v1c02590).
* D-Glucose => D-Glucose 6-phosphate. ATP + D-Glucose <=> ADP + D-Glucose 6-phosphate (R00299, EC 2.7.1.2). Catalysed by glucokinase: glk (SMONO_v1c01880), glk (SMONO_v1c05260).
